Exopolysaccharide biosynthesis - Candidatus Nitrotoga arctica
KEGG pathway narc00543
Organism: Candidatus Nitrotoga arctica (Prokaryotes > Bacteria > Betaproteobacteria > Nitrotoga)
Derived from the reference map by orthology, which does not show that the pathway is active here.
Class: Metabolism > Glycan biosynthesis and metabolism

Extracellular polysaccharides or exopolysaccharides (EPS) are diverse macromolecules synthesized by microorganisms and secreted into the surrounding environment. Major parts of biofilms for bacterial communities are formed by exopolysaccharides, such as colonic acid, alginate, Psl polysaccharide, poly-N-acetyl-glucosamine and vibrio polysaccharide. Other examples of EPSs include amylovoran and stewartan in plant-pathogenic bacteria, as well as industrially used xanthan.

## Genes
NTG6680_1522: D-alanyl-lipoteichoic acid acyltransferase DltB, MBOAT superfamily [K19294]
NTG6680_1993: Serine acetyltransferase [K00640; EC 2.3.1.30]
cysE (NTG6680_2639): Serine acetyltransferase [K00640; EC 2.3.1.30]
